Disease: fungal infectious disease
Species: Mus musculus
Database: Rat Genome Database disease ontology annotations
Description: A disease by infectious agent that results in infection, has material basis in Fungi, which pass the resistance barriers of the human or animal body.
Identifier: DOID:1564
Synonyms: Fungal Disease; fungal diseases; Fungal Infection; fungal infections; Fungus Disease; Fungus Diseases
Parent terms: is a Bacterial Infections and Mycoses
Child terms with annotated genes: cutaneous mycosis (75); subcutaneous mycosis (5); systemic mycosis (107); infective endocarditis (1); osteomyelitis (18); cryptococcosis (14); Central Nervous System Fungal Infections (3); Fungal Eye Infections (6); Zygomycosis (1); Fungal Lung Diseases (62); Invasive Fungal Infections (39); Pneumocystis Infections (16)
Evidence codes: ISO sequence orthology

Genes annotated directly (5):
- Ccl20 (C-C motif chemokine ligand 20): ISO PMID:22287435
- Mbl2 (mannose-binding lectin (protein C) 2): treatment, ISO PMID:24886325
- Ccl2 (C-C motif chemokine ligand 2): ISO PMID:22287435
- Ccr2 (C-C motif chemokine receptor 2): ISO PMID:22287435
- Ccr6 (C-C motif chemokine receptor 6): ISO PMID:22287435

Further genes annotated to more specific terms (126):
- Acyp2 (acylphosphatase 2, muscle type)
- Ada (adenosine deaminase)
- Ager (advanced glycosylation end product-specific receptor)
- Aire (autoimmune regulator)
- Azin1 (antizyme inhibitor 1)
- Btk (Bruton agammaglobulinemia tyrosine kinase)
- C3 (complement component 3)
- Card9 (caspase recruitment domain family, member 9)
- Ccl17 (C-C motif chemokine ligand 17)
- Ccl19 (C-C motif chemokine ligand 19)
- Ccl7 (C-C motif chemokine ligand 7)
- Ccr1 (C-C motif chemokine receptor 1)
- Ccr5 (C-C motif chemokine receptor 5)
- Ccr7 (C-C motif chemokine receptor 7)
- Cd1d1 (CD1d1 antigen)
- Cd209d (CD209d antigen)
- Cd274 (CD274 antigen)
- Cd28 (CD28 antigen)
- Cd40 (CD40 antigen)
- Cd86 (CD86 antigen)
- Cdc45 (cell division cycle 45)
- Cebpb (CCAAT/enhancer binding protein beta)
- Cfb (complement factor B)
- Cftr (CF transmembrane conductance regulator)
- Chia1 (chitinase, acidic 1)
- Chit1 (chitinase 1)
- Chrm2 (cholinergic receptor, muscarinic 2, cardiac)
- Clec1a (C-type lectin domain family 1, member a)
- Clec7a (C-type lectin domain family 7, member a)
- Comt (catechol-O-methyltransferase)
- Crlf2 (cytokine receptor-like factor 2)
- Crp (C-reactive protein, pentraxin-related)
- Csf2 (colony stimulating factor 2 (granulocyte-macrophage))
- Cxcl15 (C-X-C motif chemokine ligand 15)
- Cxcr3 (C-X-C motif chemokine receptor 3)
- Cybb (cytochrome b-245, beta polypeptide)
- Cyp2c38 (cytochrome P450, family 2, subfamily c, polypeptide 38)
- Dennd1b (DENN domain containing 1B)
- Dock8 (dedicator of cytokinesis 8)
- Elane (elastase, neutrophil expressed)
- Ephb2 (Eph receptor B2)
- Fgf2 (fibroblast growth factor 2)
- Gata2 (GATA binding protein 2)
- Gc (vitamin D binding protein)
- Glb1 (galactosidase, beta 1)
- Gm25541 (predicted gene, 25541)
- H2-Ab1 (histocompatibility 2, class II antigen A, beta 1)
- H2-Eb1 (histocompatibility 2, class II antigen E beta)
- H2-M2 (histocompatibility 2, M region locus 2)
- H2-Q4 (histocompatibility 2, Q region locus 4)
- Hbb-b1 (hemoglobin, beta adult major chain)
- Hc (hemolytic complement)
- Icam1 (intercellular adhesion molecule 1)
- Ido1 (indoleamine 2,3-dioxygenase 1)
- Ifng (interferon gamma)
- Ighe (Immunoglobulin heavy constant epsilon)
- Il13 (interleukin 13)
- Il15 (interleukin 15)
- Il17a (interleukin 17A)
- Il17f (interleukin 17F)
- Il17ra (interleukin 17 receptor A)
- Il17rc (interleukin 17 receptor C)
- Il18 (interleukin 18)
- Il1a (interleukin 1 alpha)
- Il1b (interleukin 1 beta)
- Il1r1 (interleukin 1 receptor, type I)
- Il1rl1 (interleukin 1 receptor-like 1)
- Il1rn (interleukin 1 receptor antagonist)
- Il21 (interleukin 21)
- Il21r (interleukin 21 receptor)
- Il23a (interleukin 23, alpha subunit p19)
- Il2rg (interleukin 2 receptor, gamma chain)
- Il33 (interleukin 33)
- Il4ra (interleukin 4 receptor, alpha)
- Il6st (interleukin 6 signal transducer)
- Itgam (integrin alpha M)
- Itih4 (inter alpha-trypsin inhibitor, heavy chain 4)
- Jak3 (Janus kinase 3)
- Kcnq3 (potassium voltage-gated channel, subfamily Q, member 3)
- Krt6a (keratin 6A)
- Lcn2 (lipocalin 2)
- Lpin2 (lipin 2)
- Ltf (lactotransferrin)
- Mapk8 (mitogen-activated protein kinase 8)
- Marco (macrophage receptor with collagenous structure)
- Mbl1 (mannose-binding lectin (protein A) 1)
- Mlkl (mixed lineage kinase domain-like)
- Mmp2 (matrix metallopeptidase 2)
- Mmp9 (matrix metallopeptidase 9)
- Mpo (myeloperoxidase)
- Muc1 (mucin 1, transmembrane)
- Mynn (myoneurin)
- Ncr1 (natural cytotoxicity triggering receptor 1)
- Nfkbia (nuclear factor of kappa light polypeptide gene enhancer in B cells inhibitor, alpha)
- Nos2 (nitric oxide synthase 2, inducible)
- Pdcd1 (programmed cell death 1)
- Pdcd1lg2 (programmed cell death 1 ligand 2)
- Plat (plasminogen activator, tissue)
- Pstpip2 (proline-serine-threonine phosphatase-interacting protein 2)
- Ptch1 (patched 1)
- Ptgdr2 (prostaglandin D2 receptor 2)
- Ptx3 (pentraxin related gene)
- Rela (Rela proto-oncogene, NFKB subunit)
- Ripk3 (receptor-interacting serine-threonine kinase 3)
- S100b (S100 protein, beta polypeptide, neural)
- Sftpa1 (surfactant associated protein A1)
- Sftpb (surfactant associated protein B)
- Sftpc (surfactant associated protein C)
- Sftpd (surfactant associated protein D)
- Stat1 (signal transducer and activator of transcription 1)
- Stat3 (signal transducer and activator of transcription 3)
- Tert (telomerase reverse transcriptase)
- Tlr1 (toll-like receptor 1)
- Tlr2 (toll-like receptor 2)
- Tlr4 (toll-like receptor 4)
- Tlr6 (toll-like receptor 6)
- Tlr9 (toll-like receptor 9)
- Tnf (tumor necrosis factor)
- Tnfrsf1a (tumor necrosis factor receptor superfamily, member 1a)
- Tnr (tenascin R)
- Traf3ip2 (TRAF3 interacting protein 2)
- Trem1 (triggering receptor expressed on myeloid cells 1)
- Tslp (thymic stromal lymphopoietin)
- Vegfa (vascular endothelial growth factor A)
- Zbtb46 (zinc finger and BTB domain containing 46)
- Zc3h12a (zinc finger CCCH type containing 12A)
